# ADGRA2
Organism: Gallus gallus

Ligands in cell-cell communication lists:
1. SDC1: listed by ConnectomeDB2025; inferred from the human pair; PMID 30477585
2. SDC2: listed by ConnectomeDB2025; inferred from the human pair; PMID 30477585
3. WNT7A: listed by ConnectomeDB2025; inferred from the human pair; PMID 28289266, 30304675
4. WNT7B (Protein Wnt-7b): listed by ConnectomeDB2025; inferred from the human pair; PMID 28289266, 30304675